# Vesicle trafficking > multi-pathway trafficking regulation > vesicle tethering > RAB-GTPase activities > F-class RAB GTPase

Organism: Beta vulgaris subsp. vulgaris
Source: MapMan bin assignment (MapMan store resource 534)

Genes assigned to this bin (4):
- bv4_084640_hwfw
- bv_011480_ohdg
- bv9_220710_ipdk
- bv8_196200_qjnt

Identifier: 22.5.2.1.6
Parent bin: Vesicle trafficking > multi-pathway trafficking regulation > vesicle tethering > RAB-GTPase activities
